Organism: Lampropedia cohaerens. Proteins placed by automatic annotation (unreviewed entries).

Sub-pathway: AMP from ADP
Step 1 of 1: adenylate kinase (EC 2.7.4.3). Genes: adk (AAV94_13230, A0A0U1PX08)
  AMP + ATP = 2 ADP [RHEA:12973]

Sub-pathway: AMP from adenine
Step 1 of 1: adenine phosphoribosyltransferase (EC 2.4.2.7). Genes: apt (AAV94_13655, A0A0U1PWG9)
  AMP + diphosphate = 5-phospho-alpha-D-ribose 1-diphosphate + adenine [RHEA:16609]

Pathway: AMP biosynthesis via salvage pathway (purine metabolism) in Lampropedia cohaerens.
